EMBL GEMs Bacillus soli NBRC 102451: Valine, leucine, and isoleucine metabolism
Organism: Bacillus soli NBRC 102451
20 reactions and 19 genes.
The model file names no subsystems; reactions are grouped by the subsystem or pathway that their identifiers have in BiGG, VMH, KEGG or MetaCyc, so a group may be only a fragment of its pathway.

1. 3-hydroxyisobutyryl-CoA hydrolase (3HBCOAHL), EC 3.1.2.4
   H2O + (S)-3-Hydroxyisobutyryl-CoA → Coenzyme A + H+ + 3-Hydroxy-2-methylpropanoate  (cytosol)
   Genes: WP_066066480.1

2. 3-hydroxyisobutyrate dehydrogenase (HIBDkt), EC 1.1.1.35
   Nicotinamide adenine dinucleotide + 3-Hydroxy-2-methylpropanoate → H+ + Nicotinamide adenine dinucleotide - reduced + (S)-Methylmalonate semialdehyde  (cytosol)

3. Acetolactate synthase (ACLS), EC 2.2.1.6
   H+ + 2 Pyruvate → (S)-2-Acetolactate + CO2  (cytosol)
   Genes: WP_066072028.1 or (WP_066072710.1 and WP_066072712.1)

4. Ketol-acid reductoisomerase (2,3-dihydroxy-3-methylbutanoate) (KARA1), EC 1.1.1.86
   (R)-2,3-Dihydroxy-3-methylbutanoate + Nicotinamide adenine dinucleotide phosphate ⇌ (S)-2-Acetolactate + H+ + Nicotinamide adenine dinucleotide phosphate - reduced  (cytosol)
   Genes: WP_066072709.1

5. Acyl CoA dehydrogenase  isobutyryl CoA (ACOADH2), EC 1.3.99.2
   O2 + 2 Isobutyryl-CoA → 2 H2O + 2 2-Methylprop-2-enoyl-CoA  (cytosol)
   Genes: WP_066061644.1 or WP_066064155.1 or WP_066065754.1

6. Dihydroxy-acid dehydratase (2,3-dihydroxy-3-methylbutanoate) (DHAD1), EC 4.2.1.9
   (R)-2,3-Dihydroxy-3-methylbutanoate → 3-Methyl-2-oxobutanoate + H2O  (cytosol)
   Genes: WP_066063632.1 or WP_066066927.1 or WP_066072714.1

7. 2-isopropylmalate synthase (IPPS), EC 2.3.3.13
   3-Methyl-2-oxobutanoate + Acetyl-CoA + H2O → 3-Carboxy-3-hydroxy-4-methylpentanoate + Coenzyme A + H+  (cytosol)
   Genes: WP_066072707.1

8. 2-isopropylmalate hydratase (IPPMIb), EC 4.2.1.33
   2-Isopropylmaleate + H2O ⇌ 3-Carboxy-3-hydroxy-4-methylpentanoate  (cytosol)
   Genes: WP_066072702.1 and WP_066072704.1

9. Valine dehydrogenase (VALDHr), EC 1.4.1.23, 1.4.1.9
   H2O + Nicotinamide adenine dinucleotide + L-Valine ⇌ 3-Methyl-2-oxobutanoate + H+ + Nicotinamide adenine dinucleotide - reduced + Ammonium  (cytosol)
   Genes: WP_066060705.1

10. Valine transaminase (VALTA), EC 2.6.1.6
   2-Oxoglutarate + L-Valine ⇌ 3-Methyl-2-oxobutanoate + L-Glutamate  (cytosol)
   Genes: WP_066072716.1 or WP_066073119.1

11. Isoleucine transaminase (ILETA), EC 2.6.1.42
   2-Oxoglutarate + L-Isoleucine ⇌ (S)-3-Methyl-2-oxopentanoate + L-Glutamate  (cytosol)
   Genes: WP_066072716.1 or WP_066073119.1

12. Leucine transaminase (LEUTA), EC 2.6.1.67
   2-Oxoglutarate + L-Leucine ⇌ 4-Methyl-2-oxopentanoate + L-Glutamate  (cytosol)
   Genes: WP_066072716.1 or WP_066073119.1

13. L leucine dehydrogenase (LLEUDr), EC 1.4.1.9
   H2O + L-Leucine + Nicotinamide adenine dinucleotide ⇌ 4-Methyl-2-oxopentanoate + H+ + Nicotinamide adenine dinucleotide - reduced + Ammonium  (cytosol)
   Genes: WP_066060705.1

14. 3-isopropylmalate dehydrogenase (IPMD), EC 1.1.1.85
   3-Carboxy-2-hydroxy-4-methylpentanoate + Nicotinamide adenine dinucleotide → 3-Carboxy-4-methyl-2-oxopentanoate + H+ + Nicotinamide adenine dinucleotide - reduced  (cytosol)
   Genes: WP_066072705.1

15. 2-Oxo-4-methyl-3-carboxypentanoate decarboxylation (OMCDC), EC 1.1.1.85
   3-Carboxy-4-methyl-2-oxopentanoate + H+ → 4-Methyl-2-oxopentanoate + CO2  (cytosol)
   Genes: none (spontaneous)

16. 3-isopropylmalate dehydratase (IPPMIa), EC 4.2.1.33
   3-Carboxy-2-hydroxy-4-methylpentanoate ⇌ 2-Isopropylmaleate + H2O  (cytosol)
   Genes: WP_066072702.1 and WP_066072704.1

17. L-threonine deaminase (THRD_L), EC 4.3.1.19
   L-Threonine → 2-Oxobutanoate + Ammonium  (cytosol)
   Genes: WP_066062904.1

18. 2-aceto-2-hydroxybutanoate synthase (ACHBS), EC 2.2.1.6
   2-Oxobutanoate + H+ + Pyruvate → (S)-2-Aceto-2-hydroxybutanoate + CO2  (cytosol)
   Genes: WP_066072710.1 and WP_066072712.1

19. Ketol-acid reductoisomerase (2-Acetolactate) (KARA2), EC 1.1.1.86
   (S)-2-Aceto-2-hydroxybutanoate + H+ + Nicotinamide adenine dinucleotide phosphate - reduced ⇌ (R)-2,3-Dihydroxy-3-methylpentanoate + Nicotinamide adenine dinucleotide phosphate  (cytosol)
   Genes: WP_066072709.1

20. Dihydroxy-acid dehydratase (2,3-dihydroxy-3-methylpentanoate) (DHAD2), EC 4.2.1.9
   (R)-2,3-Dihydroxy-3-methylpentanoate → (S)-3-Methyl-2-oxopentanoate + H2O  (cytosol)
   Genes: WP_066063632.1 or WP_066066927.1 or WP_066072714.1

Genes: WP_066066480.1, WP_066072710.1, WP_066072712.1, WP_066072028.1, WP_066061644.1, WP_066064155.1, WP_066065754.1, WP_066063632.1, WP_066066927.1, WP_066072714.1, WP_066072716.1, WP_066073119.1, WP_066072705.1, WP_066072702.1, WP_066072704.1, WP_066072707.1, WP_066072709.1, WP_066060705.1, WP_066062904.1